# Growth hormone synthesis, secretion and action - Lipotes vexillifer (Yangtze River dolphin)
KEGG pathway lve04935
Organism: Lipotes vexillifer (Yangtze River dolphin) (Eukaryotes > Animals > Mammals > Artiodactyla)
Derived from the reference map by orthology, which does not show that the pathway is active here.
Class: Organismal Systems > Endocrine system

Growth hormone (GH) is a peptide hormone secreted from the anterior pituitary and plays a critical role in cell growth, development, and metabolism throughout the body. GH secretion occurs episodically and is primarily under the control of two hypothalamic neuroendocrine hormones: GH-releasing hormone (GHRH), which stimulates GH secretion, and somatostatin, which inhibits GH secretion. GHRH interacts with a G protein-coupled receptor (GHRHR) in somatotroph cells to activate the cAMP signaling pathway, which leads to increased GH mRNA transcription and release. Once released into the circulation, GH binds to cell-surface GHR in target tissues such as liver, muscle, bone, and adipose tissue. Binding leads to activation of JAK2 that in turn triggers an array of signaling cascade including Raf-MEK-ERK, PI3K-Akt, and STAT5. ERK, Akt, and STAT5 all promote growth via the synthesis and secretion of IGF-1.

## Interactions and regulation (reference wiring, genes placed by orthology)
* Key: -> activation, -| inhibition, => induced expression, =| repressed expression, --- binding, -+- dissociation, ..> indirect effect, -/- lost interaction, ... state change.
* GHRH -> GHRHR
* GHRHR -> GNAS/103085385 [GNAS]
* GNAS/103085385 [GNAS] -> ADCY1 group (ADCY1, ADCY2, ADCY3, ADCY4, ADCY5, ADCY6, ADCY7, ADCY8, ADCY9, ADCY10, 103068449 [ADCY10])
* ADCY1 group -> 3',5'-Cyclic AMP
* 3',5'-Cyclic AMP -> PRKACB/PRKACA
* PRKACB/PRKACA -> CREB1 group (CREB1, ATF2, ATF4, CREB3, CREB3L4, CREB3L1, CREB3L3, CREB3L2, CREB5, ATF6B) (phosphorylation)
* PRKACB/PRKACA -> CACNA1S group (CACNA1S, CACNA1C, CACNA1D, CACNA1F) (indirect effect)
* CREB1 group => POU1F1; FOS/103072956 [FOS]
* FOS/103072956 [FOS] => GH1
* POU1F1 => GH1
* SST -> SSTR1 group (SSTR1, SSTR2, SSTR3, SSTR5)
* SSTR1 group -> GNAI3/GNAI2/GNAI1
* GNAI3/GNAI2/GNAI1 -| ADCY1 group
* GHRL -> GHSR
* GHSR -> GNAQ/GNA11
* GHSR --- MRAP2
* GNAQ/GNA11 -> PLCB2 group (PLCB2, PLCB3, PLCB4, PLCB1)
* PLCB2 group -> Diacylglycerol; D-myo-Inositol 1,4,5-trisphosphate
* Diacylglycerol -> PRKCA/PRKCB/PRKCG
* D-myo-Inositol 1,4,5-trisphosphate -> ITPR1/ITPR2/ITPR3
* Calcium cation -> PRKCA/PRKCB/PRKCG
* PRKCA/PRKCB/PRKCG -> CACNA1S group
* GH1 -> GHR
* GHR -> JAK2
* JAK2 -> PLCG1/PLCG2; SHC1 group (SHC1, SHC2, SHC3, SHC4); STAT1 group (STAT1, STAT3, STAT5A, STAT5B); IRS1/IRS2/IRS4; PTK2
* PLCG1/PLCG2 -> Diacylglycerol; D-myo-Inositol 1,4,5-trisphosphate
* SHC1 group -> GRB2
* GRB2 -> SOS1/SOS2
* SOS1/SOS2 -> HRAS/KRAS/NRAS
* HRAS/KRAS/NRAS -> RAF1
* RAF1 -> MAP2K1/MAP2K2 (phosphorylation)
* MAP2K1/MAP2K2 -> MAPK1/MAPK3 (phosphorylation)
* MAPK1/MAPK3 => IGF1; JUNB; SOCS1/SOCS2/SOCS3; IGFALS; FOS/103072956 [FOS]; IGFBP3
* IRS1/IRS2/IRS4 -> PIK3R1 group (PIK3R1, PIK3R3, PIK3R2, PIK3CD, PIK3CB, PIK3CA)
* PIK3R1 group -> AKT2/AKT1/AKT3
* AKT2/AKT1/AKT3 -| GSK3B
* AKT2/AKT1/AKT3 -> MTOR (indirect effect)
* MTOR => IGF1; JUNB; SOCS1/SOCS2/SOCS3; IGFALS; FOS/103072956 [FOS]; IGFBP3
* GSK3B =| IGF1; JUNB; SOCS1/SOCS2/SOCS3; IGFALS; FOS/103072956 [FOS]; IGFBP3
* STAT1 group => IGF1; JUNB; SOCS1/SOCS2/SOCS3; IGFALS; FOS/103072956 [FOS]; IGFBP3
* PTK2 -> BCAR1; CRK/CRKL
* CRK/CRKL -> MAP3K1
* MAP3K1 -> MAP2K3/MAP2K4/103081641 [MAP2K6] (phosphorylation)
* MAP2K3/MAP2K4/103081641 [MAP2K6] -> MAPK8/MAPK9/MAPK10; MAPK11 group (MAPK11, MAPK12, MAPK14, MAPK13) (phosphorylation)
* BCAR1 -> MAP3K1

## Genes
* GHRH (103072618): somatoliberin isoform X1 [K05260]
* GHRHR (103087131): growth hormone-releasing hormone receptor isoform X1 [K04584]
* GNAS (103089051): guanine nucleotide-binding protein G(s) subunit alpha isoforms XLas-like [K04632]
* 103085385: guanine nucleotide-binding protein G(s) subunit alpha [K04632]
* ADCY1 (103081539): adenylate cyclase type 1 [K08041; EC 4.6.1.1]
* ADCY2 (103084817): adenylate cyclase type 2 isoform X1 [K08042; EC 4.6.1.1]
* ADCY3 (103076182): adenylate cyclase type 3 [K08043; EC 4.6.1.1]
* ADCY4 (103075499): adenylate cyclase type 4 isoform X1 [K08044; EC 4.6.1.1]
* ADCY5 (103091169): adenylate cyclase type 5 isoform X1 [K08045; EC 4.6.1.1]
* ADCY6 (103075153): adenylate cyclase type 6 isoform X1 [K08046; EC 4.6.1.1]
* ADCY7 (103078677): adenylate cyclase type 7 [K08047; EC 4.6.1.1]
* ADCY8 (103085845): adenylate cyclase type 8 [K08048; EC 4.6.1.1]
* ADCY9 (103070451): adenylate cyclase type 9 [K08049; EC 4.6.1.1]
* 103068449: adenylate cyclase type 10-like [K11265; EC 4.6.1.1]
* ADCY10 (103087922): adenylate cyclase type 10 [K11265; EC 4.6.1.1]
* SST (103087046): somatostatin [K05237]
* SSTR1 (103085366): somatostatin receptor type 1 [K04217]
* SSTR2 (103091199): somatostatin receptor type 2 [K04218]
* SSTR3 (103076809): somatostatin receptor type 3 [K04219]
* SSTR5 (103076265): somatostatin receptor type 5 [K04221]
* GNAI3 (103080185): guanine nucleotide-binding protein G(k) subunit alpha [K04630]
* GNAI2 (103077308): LOW QUALITY PROTEIN: guanine nucleotide-binding protein G(i) subunit alpha-2 [K04630]
* GNAI1 (103081367): guanine nucleotide-binding protein G(i) subunit alpha-1 isoform X1 [K04630]
* PRKACB (103077464): cAMP-dependent protein kinase catalytic subunit beta [K04345; EC 2.7.11.11]
* PRKACA (103074112): cAMP-dependent protein kinase catalytic subunit alpha isoform X1 [K04345; EC 2.7.11.11]
* CREB1 (103075978): cyclic AMP-responsive element-binding protein 1 [K05870]
* ATF2 (103089070): cyclic AMP-dependent transcription factor ATF-2 isoform X1 [K04450]
* ATF4 (103083306): cyclic AMP-dependent transcription factor ATF-4 [K04374]
* CREB3 (103086171): cyclic AMP-responsive element-binding protein 3 isoform X1 [K09048]
* CREB3L4 (103085711): cyclic AMP-responsive element-binding protein 3-like protein 4 isoform X1 [K09048]
* CREB3L1 (103087008): cyclic AMP-responsive element-binding protein 3-like protein 1 [K09048]
* CREB3L3 (103091030): cyclic AMP-responsive element-binding protein 3-like protein 3 isoform X1 [K09048]
* CREB3L2 (103071696): cyclic AMP-responsive element-binding protein 3-like protein 2 [K09048]
* CREB5 (103081811): cyclic AMP-responsive element-binding protein 5 isoform X1 [K09047]
* ATF6B (103069101): cyclic AMP-dependent transcription factor ATF-6 beta isoform X1 [K09049]
* EP300 (103079020): histone acetyltransferase p300 [K04498; EC 2.3.1.48]
* CREBBP (103070724): CREB-binding protein isoform X1 [K04498; EC 2.3.1.48]
* POU1F1 (103079084): pituitary-specific positive transcription factor 1 isoform X1 [K09363]
* FOS (103084433): proto-oncogene c-Fos isoform X1 [K04379]
* 103072956: uncharacterized protein LOC103072956 [K04379]
* GH1 (103077460): somatotropin [K05438]
* GHRL (103081566): appetite-regulating hormone isoform X1 [K05254]
* GHSR (103089904): growth hormone secretagogue receptor type 1 [K04284]
* MRAP2 (103076950): melanocortin-2 receptor accessory protein 2 [K25968]
* GNAQ (103082420): guanine nucleotide-binding protein G(q) subunit alpha [K04634]
* GNA11 (103076924): guanine nucleotide-binding protein subunit alpha-11 [K04635]
* PLCB2 (103086280): 1-phosphatidylinositol 4,5-bisphosphate phosphodiesterase beta-2 [K05858; EC 3.1.4.11]
* PLCB3 (103083884): 1-phosphatidylinositol 4,5-bisphosphate phosphodiesterase beta-3 isoform X1 [K05858; EC 3.1.4.11]
* PLCB4 (103078639): 1-phosphatidylinositol 4,5-bisphosphate phosphodiesterase beta-4 isoform X1 [K05858; EC 3.1.4.11]
* PLCB1 (103079287): 1-phosphatidylinositol 4,5-bisphosphate phosphodiesterase beta-1 isoform X1 [K05858; EC 3.1.4.11]
* PRKCA (103073028): protein kinase C alpha type isoform X1 [K02677; EC 2.7.11.13]
* PRKCB (103090549): protein kinase C beta type isoform X1 [K19662; EC 2.7.11.13]
* PRKCG (103086653): protein kinase C gamma type [K19663; EC 2.7.11.13]
* ITPR1 (103079294): inositol 1,4,5-trisphosphate receptor type 1 isoform X1 [K04958]
* ITPR2 (103078697): inositol 1,4,5-trisphosphate receptor type 2 [K04959]
* ITPR3 (103070387): inositol 1,4,5-trisphosphate receptor type 3 [K04960]
* CACNA1S (103090575): voltage-dependent L-type calcium channel subunit alpha-1S [K04857]
* CACNA1C (103087340): voltage-dependent L-type calcium channel subunit alpha-1C isoform X1 [K04850]
* CACNA1D (103074544): voltage-dependent L-type calcium channel subunit alpha-1D isoform X1 [K04851]
* CACNA1F (103082192): voltage-dependent L-type calcium channel subunit alpha-1F isoform X1 [K04853]
* GHR (103069416): growth hormone receptor isoform X1 [K05080]
* JAK2 (103076804): tyrosine-protein kinase JAK2 [K04447; EC 2.7.10.2]
* PLCG1 (103068930): 1-phosphatidylinositol 4,5-bisphosphate phosphodiesterase gamma-1 isoform X1 [K01116; EC 3.1.4.11]
* PLCG2 (103070997): 1-phosphatidylinositol 4,5-bisphosphate phosphodiesterase gamma-2 isoform X1 [K05859; EC 3.1.4.11]
* SHC1 (103074885): SHC-transforming protein 1 isoform X1 [K06279]
* SHC2 (103088833): SHC-transforming protein 2 [K17447]
* SHC3 (103078122): SHC-transforming protein 3 [K17448]
* SHC4 (103088900): SHC-transforming protein 4 isoform X1 [K17449]
* GRB2 (103079766): growth factor receptor-bound protein 2 isoform X1 [K04364]
* SOS1 (103079242): son of sevenless homolog 1 [K03099]
* SOS2 (103081084): son of sevenless homolog 2-like [K03099]
* HRAS (103076043): GTPase HRas isoform X1 [K02833]
* KRAS (103077579): GTPase KRas [K07827]
* NRAS (103068734): GTPase NRas [K07828]
* RAF1 (103087933): RAF proto-oncogene serine/threonine-protein kinase isoform X1 [K04366; EC 2.7.11.1]
* MAP2K1 (103082805): dual specificity mitogen-activated protein kinase kinase 1 isoform X1 [K04368; EC 2.7.12.2]
* MAP2K2 (103090769): dual specificity mitogen-activated protein kinase kinase 2 [K04369; EC 2.7.12.2]
* MAPK1 (103070260): mitogen-activated protein kinase 1 isoform X1 [K04371; EC 2.7.11.24]
* MAPK3 (103075543): mitogen-activated protein kinase 3 [K04371; EC 2.7.11.24]
* STAT1 (103069117): LOW QUALITY PROTEIN: signal transducer and activator of transcription 1-like [K11220]
* STAT3 (103086495): signal transducer and activator of transcription 3 [K04692]
* STAT5A (103082535): signal transducer and activator of transcription 5A isoform X1 [K11223]
* STAT5B (103082258): LOW QUALITY PROTEIN: signal transducer and activator of transcription 5B [K11224]
* IRS1 (103074278): insulin receptor substrate 1 [K16172]
* IRS2 (103088704): insulin receptor substrate 2 [K07187]
* IRS4 (103068740): insulin receptor substrate 4 isoform X1 [K17446]
* PIK3R1 (103070370): phosphatidylinositol 3-kinase regulatory subunit alpha isoform X1 [K02649]
* PIK3R3 (103078725): LOW QUALITY PROTEIN: phosphatidylinositol 3-kinase regulatory subunit gamma [K02649]
* PIK3R2 (103083960): phosphatidylinositol 3-kinase regulatory subunit beta [K02649]
* PIK3CD (103089257): LOW QUALITY PROTEIN: phosphatidylinositol 4,5-bisphosphate 3-kinase catalytic subunit delta isoform [K00922; EC 2.7.1.153]
* PIK3CB (103088756): phosphatidylinositol 4,5-bisphosphate 3-kinase catalytic subunit beta isoform [K00922; EC 2.7.1.153]
* PIK3CA (103085303): phosphatidylinositol 4,5-bisphosphate 3-kinase catalytic subunit alpha isoform [K00922; EC 2.7.1.153]
* AKT2 (103084975): RAC-beta serine/threonine-protein kinase isoform X1 [K04456; EC 2.7.11.1]
* AKT1 (103076365): RAC-alpha serine/threonine-protein kinase isoform X1 [K04456; EC 2.7.11.1]
* AKT3 (103068921): RAC-gamma serine/threonine-protein kinase isoform X1 [K04456; EC 2.7.11.1]
* MTOR (103083889): serine/threonine-protein kinase mTOR [K07203; EC 2.7.11.1]
* GSK3B (103074757): glycogen synthase kinase-3 beta isoform X1 [K03083; EC 2.7.11.26]
* IGF1 (103078928): insulin-like growth factor I isoform X1 [K05459]
* JUNB (103085209): transcription factor jun-B [K09028]
* SOCS1 (103089381): suppressor of cytokine signaling 1 [K04694]
* SOCS2 (103070250): suppressor of cytokine signaling 2 isoform X1 [K04695]
* SOCS3 (103071774): suppressor of cytokine signaling 3 [K04696]
* IGFALS (103069456): insulin-like growth factor-binding protein complex acid labile subunit [K17256]
* IGFBP3 (103082081): insulin-like growth factor-binding protein 3 isoform X1 [K10138]
* PTK2 (103082438): focal adhesion kinase 1 [K05725; EC 2.7.10.2]
* BCAR1 (103077564): breast cancer anti-estrogen resistance protein 1 isoform X1 [K05726]
* CRK (103087905): adapter molecule crk isoform X1 [K04438]
* CRKL (103090463): crk-like protein [K04438]
* MAP3K1 (103083385): mitogen-activated protein kinase kinase kinase 1 [K04416; EC 2.7.11.25]
* MAP2K3 (103091611): dual specificity mitogen-activated protein kinase kinase 3 [K04432; EC 2.7.12.2]
* MAP2K4 (103091203): dual specificity mitogen-activated protein kinase kinase 4 isoform X1 [K04430; EC 2.7.12.2]
* 103081641: LOW QUALITY PROTEIN: dual specificity mitogen-activated protein kinase kinase 6-like [K04433; EC 2.7.12.2]
* MAPK8 (103084630): mitogen-activated protein kinase 8 isoform X1 [K04440; EC 2.7.11.24]
* MAPK9 (103087676): mitogen-activated protein kinase 9 isoform X1 [K04440; EC 2.7.11.24]
* MAPK10 (103078792): mitogen-activated protein kinase 10 isoform X1 [K04440; EC 2.7.11.24]
* MAPK11 (103083209): mitogen-activated protein kinase 11 [K04441; EC 2.7.11.24]
* MAPK12 (103077530): mitogen-activated protein kinase 12 [K04441; EC 2.7.11.24]
* MAPK14 (103078049): mitogen-activated protein kinase 14 isoform X1 [K04441; EC 2.7.11.24]
* MAPK13 (103078710): mitogen-activated protein kinase 13 [K04441; EC 2.7.11.24]

## Compounds on the reference map, across all species
Calcium cation; Diacylglycerol; 3',5'-Cyclic AMP; D-myo-Inositol 1,4,5-trisphosphate

## Related pathways
* MAPK signaling pathway; Calcium signaling pathway; cAMP signaling pathway; JAK-STAT signaling pathway
